Organism: Escherichia coli
Category: Metabolite Pathway / Metabolic
Propagated by homology from SMP0290493

## Proteins
DNA-directed RNA polymerase subunit alpha (rpoA, P0A7Z4); DNA-directed RNA polymerase subunit omega (rpoZ, P0A800); LysR family transcriptional regulator; DNA-directed RNA polymerase; RpoA

## Genes in the diagram
D9F05_21145, GQA06_10045

## Compounds and other labels in the diagram
Catechol; NAD; NADH; Oxygen; Promoter; Salicylic acid; Water

## Summary
The salAR operon in Acinetobacter sp. strain ADP1 is a sophisticated regulatory unit that plays a crucial role in the catabolism of salicylate, a compound that can originate from sources such as ethyl salicylate. When the concentration of salicylate in the environment reaches a high level, it acts as an inducer for the regulatory protein SalR. Upon its activation, SalR binds to the promoter region of the salAR operon, initiating the transcription of its genes. This process primarily enhances the expression of salA, which encodes salicylate hydroxylase. This enzyme catalyzes the conversion of salicylate into catechol, an important metabolic intermediate. Once produced, catechol is further processed by the catBCIJFD operon, which is integral to the subsequent degradation pathway. This operon facilitates the transformation of catechol into 3-Oxoadipate , which is then broken down into succinate. Succinate is a pivotal component that enters the tricarboxylic acid (TCA) cycle, thereby contributing to the organism’s energy production. Through this metabolic route, Acinetobacter sp. strain ADP1 not only efficiently utilizes salicylate and its derivatives as carbon sources but also integrates the breakdown products into its broader energy-generating pathways. This seamless transition from salicylate to catechol and subsequently to succinate underscores the intricacy and efficiency of metabolic regulation in responses to environmental cues, illustrating the organism's ability to adapt to diverse substrates and optimize its energy yield.

Pathway: Catabolism of salicylate esters (SalAR Operon activation) (SMP0540407)